2754044.3 (emmamglass/ProbioticsAndWomensHealth): Cysteine and methionine metabolism
Organism: Centipeda timonae
30 reactions and 33 genes.
The model file names no subsystems; reactions are grouped by the subsystem or pathway that their identifiers have in BiGG, VMH, KEGG or MetaCyc, so a group may be only a fragment of its pathway.
Gene identifiers with a prefix, such as selt:BCS37_05780, appear to be sequence matches in KEGG and can belong to other species.

1. (R)-2-hydroxyacid:NAD+ oxidoreductase, EC 1.1.1.272, 1.1.1.337
   (2R)-3-Sulfolactate + NAD <-> 3-Sulfopyruvate + NADH + H+  (cytosol)
   Genes: selt:BCS37_05780

2. L-Cysteate:2-oxoglutarate aminotransferase, EC 2.6.1.1
   L-Cysteate + 2-Oxoglutarate <-> L-Glutamate + 3-Sulfopyruvate  (cytosol)
   Genes: selt:BCS37_04210

3. 2-keto-4-methylthiobutyrate transamination, EC 2.6.1.5, 2.6.1.57
   L-Glutamate + 4-methylthio 2-oxobutyrate <-> 2-Oxoglutarate + L-Methionine  (cytosol)
   Genes: selt:BCS37_05155 or mdv:C5Q96_00430

4. 3-Sulfino-L-Alanine:2-Oxoglutarate Aminotransferase, EC 2.6.1.1
   3-Sulfinoalanine + 2-Oxoglutarate <-> 3-Sulfinopyruvate + L-Glutamate  (cytosol)
   Genes: selt:BCS37_04210

5. CGT, EC 2.6.1.1, 2.6.1.3
   L-Glutamate + Mercaptopyruvate <-> 2-Oxoglutarate + L-Cysteine  (cytosol)
   Genes: selt:BCS37_04210

6. O-Acetyl-L-Homoserine Succinate-Lyase (Adding Cysteine), EC 2.5.1.48
   L-Cysteine + O-Acetyl-L-homoserine -> Acetate + H+ + Cystathionine  (cytosol)
   Genes: selt:BCS37_01685

7. O-Succinylhomoserine (Thiol)-Lyase, EC 2.5.1.48, 4.2.99.9
   L-Cysteine + O-Succinyl-L-homoserine -> (2R)-2-azaniumyl-4-{[(2R)-2-azaniumyl-2-carboxylatoethyl]sulfanyl}butanoate + Succinate + H+  (cytosol)
   Genes: selt:BCS37_01685

8. Beta-cystathionase, EC 4.4.1.8
   H2O + (2R)-2-azaniumyl-4-{[(2R)-2-azaniumyl-2-carboxylatoethyl]sulfanyl}butanoate -> NH3 + Pyruvate + Homocysteine  (cytosol)
   Genes: selt:BCS37_01680

9. L-Cystine L-Cysteine-Lyase (Deaminating), EC 4.4.1.1, 4.4.1.8
   L-Cystine + H2O <-> Thiocysteine + NH3 + Pyruvate  (cytosol)
   Genes: selt:BCS37_01680

10. 5-Methyltetrahydrofolate:L-homocysteine S-methyltransferase, EC 2.1.1.13
   Homocysteine + 5-Methyltetrahydrofolate <-> L-Methionine + Tetrahydrofolate  (cytosol)
   Genes: eel:EUBELI_01383 or daa:AKL17_2636 or selt:BCS37_07890 or capr:EQM14_07470

11. L-Methionine methanethiol-lyase (deaminating), EC 4.4.1.11
   H2O + L-Methionine -> MTTL + NH3 + 2-Oxobutyrate  (cytosol)
   Genes: prq:CYG50_20970

12. Methionine Adenosyltransferase, EC 2.5.1.6
   H2O + ATP + L-Methionine -> Phosphate + PPi + S-Adenosyl-L-methionine + H+  (cytosol)
   Genes: selt:BCS37_08870

13. DNA (cytosine-5-)-methyltransferase, EC 2.1.1.37
   DNA cytosine + S-Adenosyl-L-methionine <-> DNA 5-methylcytosine + S-Adenosyl-homocysteine + H+  (cytosol)
   Genes: ank:AnaeK_3948 or ral:Rumal_0708 or amij:EQM06_03080 or mani:DP067_03585 or echg:FY206_05140 or rch:RUM_11950

14. ADENOSYLHOMOCYSTEINASE-RXN, EC 3.3.1.1
   H2O + S-Adenosyl-homocysteine <-> Homocysteine + Adenosine  (cytosol)
   Genes: selt:BCS37_05300

15. 5-Methyltetrahydropteroyltriglutamate---Homocysteine S-Methyltransferase, EC 2.1.1.14
   Homocysteine + 5-Methyltetrahydropteroyltri-L-glutamate -> L-Methionine + Tetrahydropteroyltri-L-glutamate  (cytosol)
   Genes: selt:BCS37_01955

16. S-Adenosyl-L-methionine:L-homocysteine S-methyltransferase, EC 2.1.1.10
   S-Adenosyl-L-methionine + Homocysteine -> S-Adenosyl-homocysteine + L-Methionine + H+  (cytosol)
   Genes: selt:BCS37_03825

17. Adenosylmethionine Decarboxylase, EC 4.1.1.50
   S-Adenosyl-L-methionine + H+ -> CO2 + S-Adenosylmethioninamine  (cytosol)
   Genes: selt:BCS37_05865 or selt:BCS37_07210

18. Putrescine Aminopropyltransferase, EC 2.5.1.16
   Putrescine + S-Adenosylmethioninamine <-> 5-Methylthioadenosine + Spermidine + H+  (cytosol)
   Genes: selt:BCS37_05685

19. S-Adenosylmethioninamine:Spermidine 3-Aminopropyltransferase, EC 2.5.1.16, 2.5.1.22
   Spermine + H+ + 5-Methylthioadenosine <-> Spermidine + S-Adenosylmethioninamine  (cytosol)
   Genes: selt:BCS37_05685

20. L-Cysteine Hydrogen-Sulfide-Lyase (Deaminating; Pyruvate-Forming), EC 4.1.99.1, 4.4.1.1, 4.4.1.28
   H2O + L-Cysteine -> NH3 + Pyruvate + H+ + H2S  (cytosol)
   Genes: selt:BCS37_01680

21. O-Acetyl-L-Homoserine:Hydrogen Sulfide S-(3-Amino-3-Carboxypropyl)Transferase, EC 2.5.1.49, 4.2.99.10
   H2S + O-Acetyl-L-homoserine -> Acetate + Homocysteine  (cytosol)
   Genes: selt:BCS37_10635

22. Cysteine Synthase, EC 2.5.1.47, 2.5.1.65
   H2S + O-Acetyl-L-serine -> Acetate + L-Cysteine  (cytosol)
   Genes: selt:BCS37_01675

23. 1,2-Dihydroxy-5-(Methylthio)Pent-1-En-3-One:Oxygen Oxidoreductase, EC 1.13.11.54
   1,2-dihydroxy-3-keto-5-methylthiopentene + O2 -> 4-methylthio 2-oxobutyrate + Formate + 2 H+  (cytosol)
   Genes: mfun:GXM21_10990

24. 5-Methylthio-5-deoxy-D-ribose-1-phosphate ketol-isomerase, EC 5.3.1.23
   methylthioribose-1-phosphate <-> methylthioribulose-1-phosphate  (cytosol)
   Genes: aae:aq_2114 or selt:BCS37_02415

25. S-Methyl-5'-Thioadenosine:Phosphate S-Methyl-5-Thio-Alpha-D-Ribosyl-Transferase, EC 2.4.2.28
   methylthioribose-1-phosphate + Adenine -> Phosphate + 5-Methylthioadenosine  (cytosol)
   Genes: selo:AXE86_04785

26. Serine Acetyltransferase, EC 2.3.1.30
   Acetyl-CoA + L-Serine <-> CoA + O-Acetyl-L-serine  (cytosol)
   Genes: selt:BCS37_07625

27. 3-Mercaptolactate:NAD+ oxidoreductase, EC 1.1.1.27
   3-Mercaptolactate + NAD <-> Mercaptopyruvate + NADH + H+  (cytosol)
   Genes: sele:ADJ74_05115

28. Homoserine O-Succinyltransferase, EC 2.3.1.46
   Succinyl-CoA + L-Homoserine -> CoA + O-Succinyl-L-homoserine  (cytosol)
   Genes: selt:BCS37_09405

29. METBALT-RXN, EC 2.5.1.48, 4.3.1.-
   O-Succinyl-L-homoserine + H2O -> NH3 + Succinate + H+ + 2-Oxobutyrate  (cytosol)
   Genes: selt:BCS37_01685

30. Acetyl-CoA:L-homoserine O-acetyltransferase, EC 2.3.1.31
   Acetyl-CoA + L-Homoserine -> CoA + O-Acetyl-L-homoserine  (cytosol)
   Genes: selt:BCS37_09405